A KEGG organism pathway
Organism: Erythranthe guttata (spotted monkey flower) (Eukaryotes > Plants > Eudicots > Lopseed family)
Genes are placed on KEGG's reference pathway by orthology. The organism may not use every step.

## Reaction sequence 1
1) GTP => (8S)-3',8-Cyclo-7,8-dihydroguanosine 5'-triphosphate. GTP + S-Adenosyl-L-methionine + Reduced acceptor <=> (8S)-3',8-Cyclo-7,8-dihydroguanosine 5'-triphosphate + 5'-Deoxyadenosine + L-Methionine + Acceptor (R09394, EC 4.1.99.22). Catalysed by GTP 3',8-cyclase: 105969560, 105974111.
2) (8S)-3',8-Cyclo-7,8-dihydroguanosine 5'-triphosphate => Precursor Z. (8S)-3',8-Cyclo-7,8-dihydroguanosine 5'-triphosphate + H2O <=> Precursor Z + Diphosphate (R11372, EC 4.6.1.17). Catalysed by cyclic pyranopterin monophosphate synthase: CNX3 (105963915).
3) Precursor Z => Molybdopterin. Precursor Z + 2 Thiocarboxy-[sulfur-carrier protein] <=> Molybdopterin + 2 Sulfur-carrier protein (R09395, EC 2.8.1.12). Catalysed by molybdopterin synthase catalytic subunit: 105958999.
4) Molybdopterin => Adenylated molybdopterin. ATP + Molybdopterin <=> Diphosphate + Adenylated molybdopterin (R09726, EC 2.7.7.75). Catalysed by gephyrin: B73 (105959000).
5) Adenylated molybdopterin => Molybdoenzyme molybdenum cofactor. Adenylated molybdopterin + Molybdate <=> Molybdoenzyme molybdenum cofactor + AMP + H2O (R09735, EC 2.10.1.1). Catalysed by gephyrin: B73.

## Reaction sequence 2 (genes listed for only part of it)
1) GTP => Formamidopyrimidine nucleoside triphosphate. GTP + H2O <=> Formamidopyrimidine nucleoside triphosphate (R00428, EC 3.5.4.16). Catalysed by GTP cyclohydrolase IA: 105954427.
2) Formamidopyrimidine nucleoside triphosphate => 2,5-Diaminopyrimidine nucleoside triphosphate. Formamidopyrimidine nucleoside triphosphate + H2O <=> 2,5-Diaminopyrimidine nucleoside triphosphate + Formate (R05046, EC 3.5.4.16). Catalysed by GTP cyclohydrolase IA: 105954427.
3) 2,5-Diaminopyrimidine nucleoside triphosphate <=> 2,5-Diamino-6-(5'-triphosphoryl-3',4'-trihydroxy-2'-oxopentyl)-amino-4-oxopyrimidine (R05048, EC 3.5.4.16). Catalysed by GTP cyclohydrolase IA: 105954427.
4) 2,5-Diamino-6-(5'-triphosphoryl-3',4'-trihydroxy-2'-oxopentyl)-amino-4-oxopyrimidine => 7,8-Dihydroneopterin 3'-triphosphate. 7,8-Dihydroneopterin 3'-triphosphate + H2O <=> 2,5-Diamino-6-(5'-triphosphoryl-3',4'-trihydroxy-2'-oxopentyl)-amino-4-oxopyrimidine (R04639, EC 3.5.4.16). Catalysed by GTP cyclohydrolase IA: 105954427.
5) 7,8-Dihydroneopterin 3'-triphosphate => Dihydroneopterin phosphate. Reaction R04638. No gene is listed for this step.
6) Dihydroneopterin phosphate => 7,8-Dihydroneopterin. Reaction R04621. No gene is listed for this step.
7) 7,8-Dihydroneopterin => 6-(Hydroxymethyl)-7,8-dihydropterin. 7,8-Dihydroneopterin <=> Glycolaldehyde + 6-(Hydroxymethyl)-7,8-dihydropterin (R03504, EC 4.1.2.25). Catalysed by 7,8-dihydroneopterin aldolase/epimerase/oxygenase: 105956828.
8) 6-(Hydroxymethyl)-7,8-dihydropterin => 6-Hydroxymethyl-7,8-dihydropterin diphosphate. ATP + 6-(Hydroxymethyl)-7,8-dihydropterin <=> AMP + 6-Hydroxymethyl-7,8-dihydropterin diphosphate (R03503, EC 2.7.6.3). Catalysed by 2-amino-4-hydroxy-6-hydroxymethyldihydropteridine diphosphokinase / dihydropteroate synthase: 105967515.
9) From the product of step 7: 6-(Hydroxymethyl)-7,8-dihydropterin => Dihydropteroate. 6-(Hydroxymethyl)-7,8-dihydropterin + 4-Aminobenzoate <=> Dihydropteroate + H2O (R03066, EC 2.5.1.15). Catalysed by 2-amino-4-hydroxy-6-hydroxymethyldihydropteridine diphosphokinase / dihydropteroate synthase: 105967515.
10) From the product of step 8: 6-Hydroxymethyl-7,8-dihydropterin diphosphate => Dihydropteroate. 6-Hydroxymethyl-7,8-dihydropterin diphosphate + 4-Aminobenzoate <=> Diphosphate + Dihydropteroate (R03067, EC 2.5.1.15). Catalysed by 2-amino-4-hydroxy-6-hydroxymethyldihydropteridine diphosphokinase / dihydropteroate synthase: 105967515.
11) Dihydropteroate => Dihydrofolate. ATP + Dihydropteroate + L-Glutamate <=> ADP + Orthophosphate + Dihydrofolate (R02237, EC 6.3.2.12, 6.3.2.17). Catalysed by folylpolyglutamate synthase: DFB (105960421), DFC (105949381); dihydrofolate synthase: GLA1 (105977880).
12) Dihydrofolate <=> Tetrahydrofolate. Tetrahydrofolate + NAD+ <=> Dihydrofolate + NADH + H+ (R00936, EC 1.5.1.3). Catalysed by dihydrofolate reductase / thymidylate synthase: 105963185. Alternatively: Tetrahydrofolate + NADP+ <=> Dihydrofolate + NADPH + H+ (R00939, EC 1.5.1.3). Catalysed by dihydrofolate reductase / thymidylate synthase: 105963185.

## Further reactions
GTP => 2,5-Diamino-6-(5-phospho-D-ribosylamino)pyrimidin-4(3H)-one. GTP + 4 H2O <=> Formate + 2,5-Diamino-6-(5-phospho-D-ribosylamino)pyrimidin-4(3H)-one + 2 Orthophosphate (R00425, EC 3.5.4.25). Catalysed by 3,4-dihydroxy 2-butanone 4-phosphate synthase / GTP cyclohydrolase II: 105956113, RIBA3 (105949062), 105949638.
7,8-Dihydroneopterin => 7,8-Dihydroxanthopterin. 7,8-Dihydroneopterin + Oxygen <=> 7,8-Dihydroxanthopterin + Formate + Glycolaldehyde (R11037, EC 1.13.11.81). Catalysed by 7,8-dihydroneopterin aldolase/epimerase/oxygenase: 105956828.
7,8-Dihydroneopterin <=> 7,8-Dihydromonapterin (R11073, EC 5.1.99.8). Catalysed by 7,8-dihydroneopterin aldolase/epimerase/oxygenase: 105956828.
Dihydrofolate <=> Folate. Dihydrofolate + NAD+ <=> Folate + NADH + H+ (R02235, EC 1.5.1.3). Catalysed by dihydrofolate reductase / thymidylate synthase: 105963185.
Folate => Tetrahydrofolate. Tetrahydrofolate + 2 NAD+ <=> Folate + 2 NADH + 2 H+ (R00937, EC 1.5.1.3). Catalysed by dihydrofolate reductase / thymidylate synthase: 105963185.
Tetrahydrofolate <=> THF-L-glutamate. ATP + Tetrahydrofolate + L-Glutamate <=> ADP + Orthophosphate + THF-L-glutamate (R00942, EC 6.3.2.17). Catalysed by folylpolyglutamate synthase: DFB, DFC.
Folate => Tetrahydrofolate. Tetrahydrofolate + 2 NADP+ <=> Folate + 2 NADPH + 2 H+ (R00940, EC 1.5.1.3). Catalysed by dihydrofolate reductase / thymidylate synthase: 105963185.
Dihydrofolate <=> Folate. Dihydrofolate + NADP+ <=> Folate + NADPH + H+ (R02236, EC 1.5.1.3). Catalysed by dihydrofolate reductase / thymidylate synthase: 105963185.
6-Pyruvoyltetrahydropterin => 6-Lactoyl-5,6,7,8-tetrahydropterin. 6-Lactoyl-5,6,7,8-tetrahydropterin + NADP+ <=> 6-Pyruvoyltetrahydropterin + NADPH + H+ (R04285, EC 1.1.1.184). Catalysed by carbonyl reductase 1: 105954544, 105972437, 105975882.
4a-Hydroxytetrahydrobiopterin => Dihydrobiopterin. 4a-Hydroxytetrahydrobiopterin <=> Dihydrobiopterin + H2O (R04734, EC 4.2.1.96). Catalysed by 4a-hydroxytetrahydrobiopterin dehydratase: 105951593.
Sepiapterin => 7,8-Dihydrobiopterin. 7,8-Dihydrobiopterin + NADP+ <=> Sepiapterin + NADPH + H+ (R02975, EC 1.1.1.184). Catalysed by carbonyl reductase 1: 105954544, 105972437, 105975882.
Molybdoenzyme molybdenum cofactor => Thio-molybdenum cofactor. Molybdoenzyme molybdenum cofactor + L-Cysteine + Reduced acceptor + H+ <=> Thio-molybdenum cofactor + L-Alanine + H2O + Acceptor (R11583, EC 2.8.1.9). Catalysed by molybdenum cofactor sulfurtransferase: ABA3 (105969020).
Chorismate => 4-Amino-4-deoxychorismate. Chorismate + L-Glutamine <=> 4-Amino-4-deoxychorismate + L-Glutamate (R01716, EC 2.6.1.85). Catalysed by para-aminobenzoate synthetase: EMB1997 (105955684).
4-Amino-4-deoxychorismate => 4-Aminobenzoate. 4-Amino-4-deoxychorismate <=> 4-Aminobenzoate + Pyruvate (R05553, EC 4.1.3.38). Catalysed by 4-amino-4-deoxychorismate lyase: 105970465, ADCL (105977045).
THF-polyglutamate <=> THF-polyglutamate. ATP + THF-polyglutamate(n) + L-Glutamate <=> ADP + Orthophosphate + THF-polyglutamate(n+1) (R04241, EC 6.3.2.17). Catalysed by folylpolyglutamate synthase: DFB, DFC.
THF-polyglutamate => Tetrahydrofolate. THF-polyglutamate + (n-1) H2O <=> Tetrahydrofolate + (n-1) L-Glutamate (R04242, EC 3.4.19.9). Catalysed by gamma-glutamyl hydrolase: 105966772, 105970294, 105970361, 105970363, 105970364.

Name of this pathway: Folate biosynthesis - Erythranthe guttata (spotted monkey flower)
KEGG pathway egt00790
Class: Metabolism > Metabolism of cofactors and vitamins

## Modules complete in this genome
Molybdenum cofactor biosynthesis, GTP => molybdenum cofactor (M00880)
